One subsystem of EMBL GEMs Pontibacillus marinus BH030004 DSM 16465, a genome-scale metabolic model of Pontibacillus marinus BH030004 DSM 16465: 112 reactions and 11 genes.
The model file names no subsystems; reactions are grouped by the subsystem or pathway that their identifiers have in BiGG, VMH, KEGG or MetaCyc, so a group may be only a fragment of its pathway.

- Dodecanoyl-ACP (n-C12:0ACP) + H+ + Phosphate => Acyl carrier protein + Dodecanoly-phosphate (n-C12:0) in the cytosol. Acyl-(acyl carrier protein):phosphate acyltransferase (C12:0), encoded by WP_027448252.1.
- Dodecanoly-phosphate (n-C12:0) + Glycerol 3-phosphate => 1-dodecanoyl-sn-glycerol 3-phosphate + H+ + Phosphate in the cytosol. Acyl-phosphate:glycerol-3-phosphate acyltransferase (C12:0), encoded by WP_027445684.1.
- 1-dodecanoyl-sn-glycerol 3-phosphate + Dodecanoyl-ACP (n-C12:0ACP) => Acyl carrier protein + 1,2-didodecanoyl-sn-glycerol 3-phosphate in the cytosol. 1-tetradecanoyl-sn-glycerol 3-phosphate O-acyltransferase (n-C12:0) (EC 2.3.1.51), encoded by WP_081673106.1.
- CTP + H+ + 1,2-didodecanoyl-sn-glycerol 3-phosphate => CDP-1,2-didodecanoylglycerol + Diphosphate in the cytosol. CDP-diacylglycerol synthetase (n-C12:0) (EC 2.7.7.41), encoded by WP_027447326.1.
- CDP-1,2-didodecanoylglycerol + Glycerol 3-phosphate => CMP + H+ + Phosphatidylglycerophosphate (didodecanoyl, n-C12:0) in the cytosol. Phosphatidylglycerol synthase (n-C12:0) (EC 2.7.8.5), no gene assigned.
- H2O + 1,2-didodecanoyl-sn-glycerol 3-phosphate => 1,2-Diacyl-sn-glycerol (didodecanoyl, n-C12:0) + Phosphate in the cytosol. Phosphatidate phosphatase (n-C12:0), no gene assigned.
- 1,2-Diacyl-sn-glycerol (didodecanoyl, n-C12:0) + ATP => ADP + H+ + 1,2-didodecanoyl-sn-glycerol 3-phosphate in the cytosol. Diacylglycerol kinase (n-C12:0), encoded by WP_051255194.1.
- H+ + Myristoyl-ACP (n-C14:0ACP) + Phosphate => Acyl carrier protein + Tetradecanoyl-phosphate (n-C14:0) in the cytosol. Acyl-(acyl carrier protein):phosphate acyltransferase (C14:0), encoded by WP_027448252.1.
- Glycerol 3-phosphate + Tetradecanoyl-phosphate (n-C14:0) => 1-tetradecanoyl-sn-glycerol 3-phosphate + H+ + Phosphate in the cytosol. Acyl-phosphate:glycerol-3-phosphate acyltransferase (C14:0), encoded by WP_027445684.1.
- 1-tetradecanoyl-sn-glycerol 3-phosphate + Myristoyl-ACP (n-C14:0ACP) => Acyl carrier protein + 1,2-ditetradecanoyl-sn-glycerol 3-phosphate in the cytosol. 1-tetradecanoyl-sn-glycerol 3-phosphate O-acyltransferase (n-C14:0) (EC 2.3.1.51), encoded by WP_081673106.1.
- CTP + H+ + 1,2-ditetradecanoyl-sn-glycerol 3-phosphate => CDP-1,2-ditetradecanoylglycerol + Diphosphate in the cytosol. CDP-diacylglycerol synthetase (n-C14:0) (EC 2.7.7.41), encoded by WP_027447326.1.
- CDP-1,2-ditetradecanoylglycerol + Glycerol 3-phosphate => CMP + H+ + Phosphatidylglycerophosphate (ditetradecanoyl, n-C14:0) in the cytosol. Phosphatidylglycerol synthase (n-C14:0), no gene assigned.
- H2O + 1,2-ditetradecanoyl-sn-glycerol 3-phosphate => 1,2-Diacyl-sn-glycerol (ditetradecanoyl, n-C14:0) + Phosphate in the cytosol. Phosphatidate phosphatase (n-C14:0), no gene assigned.
- 1,2-Diacyl-sn-glycerol (ditetradecanoyl, n-C14:0) + ATP => ADP + H+ + 1,2-ditetradecanoyl-sn-glycerol 3-phosphate in the cytosol. Diacylglycerol kinase (n-C14:0), encoded by WP_051255194.1.
- H+ + Phosphate + Cis-tetradec-7-enoyl-[acyl-carrier protein] (n-C14:1) => Acyl carrier protein + Tetradecanoyl-phosphate (n-C14:1) in the cytosol. Acyl-(acyl carrier protein):phosphate acyltransferase (C14:1), encoded by WP_027448252.1.
- Glycerol 3-phosphate + Tetradecanoyl-phosphate (n-C14:1) => 1-tetradec-7-enoyl-sn-glycerol 3-phosphate + H+ + Phosphate in the cytosol. Acyl-phosphate:glycerol-3-phosphate acyltransferase (C14:1), encoded by WP_027445684.1.
- 1-tetradec-7-enoyl-sn-glycerol 3-phosphate + Cis-tetradec-7-enoyl-[acyl-carrier protein] (n-C14:1) => Acyl carrier protein + 1,2-ditetradec-7-enoyl-sn-glycerol 3-phosphate in the cytosol. 1-tetradec-7-enoyl-sn-glycerol 3-phosphate O-acyltransferase (n-C14:1) (EC 2.3.1.51), no gene assigned.
- H2O + 1,2-ditetradec-7-enoyl-sn-glycerol 3-phosphate => 1,2-Diacyl-sn-glycerol (ditetradec-7-enoyl, n-C14:1) + Phosphate in the cytosol. Phosphatidate phosphatase (n-C14:1), no gene assigned.
- 1,2-Diacyl-sn-glycerol (ditetradec-7-enoyl, n-C14:1) + ATP => ADP + H+ + 1,2-ditetradec-7-enoyl-sn-glycerol 3-phosphate in the cytosol. Diacylglycerol kinase (n-C14:1), encoded by WP_051255194.1.
- H2O + Tetradecanoyl-phosphate (n-C14:1) => 2 H+ + Phosphate + Tetradecenoate (n-C14:1) in the cytosol. Acylphosphatase (C14:1), no gene assigned.
- 2-Acyl-sn-glycero-3-phosphoethanolamine (n-C14:1) + ATP + Tetradecenoate (n-C14:1) => AMP + Phosphatidylethanolamine (ditetradec-7-enoyl, n-C14:1) + Diphosphate in the cytosol. 2-acyl-glycerophospho-ethanolamine acyltransferase (n-C14:1), encoded by WP_027448667.1.
- 2-Acyl-sn-glycero-3-phosphoglycerol (n-C14:1) + ATP + Tetradecenoate (n-C14:1) => AMP + Phosphatidylglycerol (ditetradec-7-enoyl, n-C14:1) + Diphosphate in the cytosol. 2-acyl-glycerophospho-glycerol acyltransferase (n-C14:1), encoded by WP_027448667.1.
- H+ + Palmitoyl-ACP (n-C16:0ACP) + Phosphate => Acyl carrier protein + Hexadecanoyl-phosphate (n-C16:0) in the cytosol. Acyl-(acyl carrier protein):phosphate acyltransferase (C16:0), encoded by WP_027448252.1.
- Glycerol 3-phosphate + Hexadecanoyl-phosphate (n-C16:0) => 1-hexadecanoyl-sn-glycerol 3-phosphate + H+ + Phosphate in the cytosol. Acyl-phosphate:glycerol-3-phosphate acyltransferase (C16:0), encoded by WP_027445684.1.
- 1-hexadecanoyl-sn-glycerol 3-phosphate + Palmitoyl-ACP (n-C16:0ACP) => Acyl carrier protein + 1,2-dihexadecanoyl-sn-glycerol 3-phosphate in the cytosol. 1-hexadecanoyl-sn-glycerol 3-phosphate O-acyltransferase (n-C16:0) (EC 2.3.1.51), encoded by WP_027446791.1 or WP_081673106.1.
- CTP + H+ + 1,2-dihexadecanoyl-sn-glycerol 3-phosphate => CDP-1,2-dihexadecanoylglycerol + Diphosphate in the cytosol. CDP-diacylglycerol synthetase (n-C16:0) (EC 2.7.7.41), encoded by WP_027447326.1.
- CDP-1,2-dihexadecanoylglycerol + Glycerol 3-phosphate => CMP + H+ + Phosphatidylglycerophosphate (dihexadecanoyl, n-C16:0) in the cytosol. Phosphatidylglycerol synthase (n-C16:0) (EC 2.7.8.5), no gene assigned.
- CDP-1,2-dihexadecanoylglycerol + L-Serine => CMP + H+ + Phosphatidylserine (dihexadecanoyl, n-C16:0) in the cytosol. Phosphatidylserine syntase (n-C16:0) (EC 2.7.8.8), no gene assigned.
- H+ + Phosphatidylserine (dihexadecanoyl, n-C16:0) => CO2 + Phosphatidylethanolamine (dihexadecanoyl, n-C16:0) in the cytosol. Phosphatidylserine decarboxylase (n-C16:0) (EC 4.1.1.65), no gene assigned.
- H+ + Cis-hexadec-9-enoyl-[acyl-carrier protein] (n-C16:1) + Phosphate => Acyl carrier protein + Hexadecanoyl-phosphate (n-C16:1) in the cytosol. Acyl-(acyl carrier protein):phosphate acyltransferase (C16:1), encoded by WP_027448252.1.
- Glycerol 3-phosphate + Hexadecanoyl-phosphate (n-C16:1) => 1-hexadec-9-enoyl-sn-glycerol 3-phosphate + H+ + Phosphate in the cytosol. Acyl-phosphate:glycerol-3-phosphate acyltransferase (C16:1), encoded by WP_027445684.1.
- 1-hexadec-9-enoyl-sn-glycerol 3-phosphate + Cis-hexadec-9-enoyl-[acyl-carrier protein] (n-C16:1) => Acyl carrier protein + 1,2-dihexadec-9-enoyl-sn-glycerol 3-phosphate in the cytosol. 1-hexadec-7-enoyl-sn-glycerol 3-phosphate O-acyltransferase (n-C16:1) (EC 2.3.1.51), encoded by WP_027446791.1 or WP_081673106.1.
- CTP + H+ + 1,2-dihexadec-9-enoyl-sn-glycerol 3-phosphate => CDP-1,2-dihexadec-9-enoylglycerol + Diphosphate in the cytosol. CDP-diacylglycerol synthetase (n-C16:1) (EC 2.7.7.41), encoded by WP_027447326.1.
- CDP-1,2-dihexadec-9-enoylglycerol + Glycerol 3-phosphate => CMP + H+ + Phosphatidylglycerophosphate (dihexadec-9-enoyl, n-C16:1) in the cytosol. Phosphatidylglycerol synthase (n-C16:1) (EC 2.7.8.5), no gene assigned.
- H2O + 1,2-dihexadec-9-enoyl-sn-glycerol 3-phosphate => 1,2-Diacyl-sn-glycerol (dihexadec-9-enoyl, n-C16:1) + Phosphate in the cytosol. Phosphatidate phosphatase (n-C16:1), no gene assigned.
- 1,2-Diacyl-sn-glycerol (dihexadec-9-enoyl, n-C16:1) + ATP => ADP + H+ + 1,2-dihexadec-9-enoyl-sn-glycerol 3-phosphate in the cytosol. Diacylglycerol kinase (n-C16:1), encoded by WP_051255194.1.
- H+ + Octadecanoyl-ACP (n-C18:0ACP) + Phosphate => Acyl carrier protein + Octadecanoyl-phosphate (n-C18:0) in the cytosol. Acyl-(acyl carrier protein):phosphate acyltransferase (C18:0), encoded by WP_027448252.1.
- Glycerol 3-phosphate + Octadecanoyl-phosphate (n-C18:0) => 1-octadecanoyl-sn-glycerol 3-phosphate + H+ + Phosphate in the cytosol. Acyl-phosphate:glycerol-3-phosphate acyltransferase (C18:0), encoded by WP_027445684.1.
- 1-octadecanoyl-sn-glycerol 3-phosphate + Octadecanoyl-ACP (n-C18:0ACP) => Acyl carrier protein + 1,2-dioctadecanoyl-sn-glycerol 3-phosphate in the cytosol. 1-octadecanoyl-sn-glycerol 3-phosphate O-acyltransferase (n-C18:0) (EC 2.3.1.51), encoded by WP_027446791.1 or WP_081673106.1.
- CTP + H+ + 1,2-dioctadecanoyl-sn-glycerol 3-phosphate => CDP-1,2-dioctadecanoylglycerol + Diphosphate in the cytosol. CDP-diacylglycerol synthetase (n-C18:0) (EC 2.7.7.41), encoded by WP_027447326.1.
- CDP-1,2-dioctadecanoylglycerol + Glycerol 3-phosphate => CMP + H+ + Phosphatidylglycerophosphate (dioctadecanoyl, n-C18:0) in the cytosol. Phosphatidylglycerol synthase (n-C18:0) (EC 2.7.8.5), no gene assigned.
- CDP-1,2-dioctadecanoylglycerol + L-Serine => CMP + H+ + Phosphatidylserine (dioctadecanoyl, n-C18:0) in the cytosol. Phosphatidylserine syntase (n-C18:0) (EC 2.7.8.8), no gene assigned.
- H+ + Phosphatidylserine (dioctadecanoyl, n-C18:0) => CO2 + Phosphatidylethanolamine (dioctadecanoyl, n-C18:0) in the cytosol. Phosphatidylserine decarboxylase (n-C18:0) (EC 4.1.1.65), no gene assigned.
- H+ + Cis-octadec-11-enoyl-[acyl-carrier protein] (n-C18:1) + Phosphate => Acyl carrier protein + Octadecanoyl-phosphate (n-C18:1) in the cytosol. Acyl-(acyl carrier protein):phosphate acyltransferase (C18:1), encoded by WP_027448252.1.
- Glycerol 3-phosphate + Octadecanoyl-phosphate (n-C18:1) => 1-octadec-11-enoyl-sn-glycerol 3-phosphate + H+ + Phosphate in the cytosol. Acyl-phosphate:glycerol-3-phosphate acyltransferase (C18:1), encoded by WP_027445684.1.
- 1-octadec-11-enoyl-sn-glycerol 3-phosphate + Cis-octadec-11-enoyl-[acyl-carrier protein] (n-C18:1) => Acyl carrier protein + 1,2-dioctadec-11-enoyl-sn-glycerol 3-phosphate in the cytosol. 1-octadec-7-enoyl-sn-glycerol 3-phosphate O-acyltransferase (n-C18:1) (EC 2.3.1.51), encoded by WP_027446791.1 or WP_081673106.1.
- CTP + H+ + 1,2-dioctadec-11-enoyl-sn-glycerol 3-phosphate => CDP-1,2-dioctadec-11-enoylglycerol + Diphosphate in the cytosol. CDP-diacylglycerol synthetase (n-C18:1) (EC 2.7.7.41), encoded by WP_027447326.1.
- CDP-1,2-dioctadec-11-enoylglycerol + Glycerol 3-phosphate => CMP + H+ + Phosphatidylglycerophosphate (dioctadec-11-enoyl, n-C18:1) in the cytosol. Phosphatidylglycerol synthase (n-C18:1) (EC 2.7.8.5), no gene assigned.
- H2O + 1,2-dioctadec-11-enoyl-sn-glycerol 3-phosphate => 1,2-Diacyl-sn-glycerol (dioctadec-11-enoyl, n-C18:1) + Phosphate in the cytosol. Phosphatidate phosphatase (n-C18:1), no gene assigned.
- 1,2-Diacyl-sn-glycerol (dioctadec-11-enoyl, n-C18:1) + ATP => ADP + H+ + 1,2-dioctadec-11-enoyl-sn-glycerol 3-phosphate in the cytosol. Diacylglycerol kinase (n-C18:1), encoded by WP_051255194.1.
- 1,2-Diacyl-sn-glycerol (dihexadecanoyl, n-C16:0) + ATP => ADP + H+ + 1,2-dihexadecanoyl-sn-glycerol 3-phosphate in the cytosol. Diacylglycerol kinase (n-C16:0) (EC 2.7.1.107), encoded by WP_051255194.1.
- 1,2-Diacyl-sn-glycerol (dioctadecanoyl, n-C18:0) + ATP => ADP + H+ + 1,2-dioctadecanoyl-sn-glycerol 3-phosphate in the cytosol. Diacylglycerol kinase (n-C18:0), encoded by WP_051255194.1.
- 2-dodecanoyl-sn-glycerol 3-phosphate + H2O => Dodecanoate (n-C12:0) + Glycerol 3-phosphate + 2 H+ in the cytosol. Lysophospholipase L2 (2-acylglycerophosphotidate, n-C12:0) (EC 3.1.1.5), no gene assigned.
- 2-Acyl-sn-glycero-3-phosphoethanolamine (n-C12:0) + ATP + Dodecanoate (n-C12:0) => AMP + Phosphatidylethanolamine (didodecanoyl, n-C12:0) + Diphosphate in the cytosol. 2-acyl-glycerophospho-ethanolamine acyltransferase (n-C12:0), encoded by WP_027448667.1.
- 2-Acyl-sn-glycero-3-phosphoglycerol (n-C12:0) + ATP + Dodecanoate (n-C12:0) => AMP + Phosphatidylglycerol (didodecanoyl, n-C12:0) + Diphosphate in the cytosol. 2-acyl-glycerophospho-glycerol acyltransferase (n-C12:0), encoded by WP_027448667.1.
- Dodecanoyl-ACP (n-C12:0ACP) + Glycerol 3-phosphate => 1-dodecanoyl-sn-glycerol 3-phosphate + Acyl carrier protein in the cytosol. Glycerol-3-phosphate acyltransferase (C12:0) (EC 2.3.1.15), encoded by WP_027448252.1.
- Glycerol 3-phosphate + Myristoyl-ACP (n-C14:0ACP) => 1-tetradecanoyl-sn-glycerol 3-phosphate + Acyl carrier protein in the cytosol. Glycerol-3-phosphate acyltransferase (C14:0) (EC 2.3.1.15), encoded by WP_027448252.1.
- Glycerol 3-phosphate + Palmitoyl-ACP (n-C16:0ACP) => 1-hexadecanoyl-sn-glycerol 3-phosphate + Acyl carrier protein in the cytosol. Glycerol-3-phosphate acyltransferase (C16:0) (EC 2.3.1.15), encoded by WP_027445684.1 or WP_027448252.1.
- Glycerol 3-phosphate + Cis-hexadec-9-enoyl-[acyl-carrier protein] (n-C16:1) => 1-hexadec-9-enoyl-sn-glycerol 3-phosphate + Acyl carrier protein in the cytosol. Glycerol-3-phosphate acyltransferase (C16:1) (EC 2.3.1.15), encoded by WP_027445684.1 or WP_027448252.1.
- Glycerol 3-phosphate + Octadecanoyl-ACP (n-C18:0ACP) => 1-octadecanoyl-sn-glycerol 3-phosphate + Acyl carrier protein in the cytosol. Glycerol-3-phosphate acyltransferase (C18:0) (EC 2.3.1.15), encoded by WP_027445684.1 or WP_027448252.1.
- Glycerol 3-phosphate + Cis-octadec-11-enoyl-[acyl-carrier protein] (n-C18:1) => 1-octadec-11-enoyl-sn-glycerol 3-phosphate + Acyl carrier protein in the cytosol. Glycerol-3-phosphate acyltransferase (C18:1) (EC 2.3.1.15), encoded by WP_027445684.1 or WP_027448252.1.
- Glycerol 3-phosphate + Nicotinamide adenine dinucleotide <=> Dihydroxyacetone phosphate + H+ + Nicotinamide adenine dinucleotide - reduced in the cytosol. Glycerol-3-phosphate dehydrogenase (NAD) (EC 1.1.1.94), encoded by WP_027446786.1.
- Glycerol 3-phosphate + Menaquinone 7 => Dihydroxyacetone phosphate + Menaquinol 7 in the cytosol. Glycerol 3 phosphate dehydrogenase  menaquinone 7, encoded by WP_027445847.1.
- 2-tetradec-7-enoyl-sn-glycerol 3-phosphate + H2O => Glycerol 3-phosphate + 2 H+ + Tetradecenoate (n-C14:1) in the cytosol. Lysophospholipase L2 (2-acylglycerophosphotidate, n-C14:1) (EC 3.1.1.5), no gene assigned.
- 2-hexadec-9-enoyl-sn-glycerol 3-phosphate + H2O => Glycerol 3-phosphate + 2 H+ + Hexadecenoate (n-C16:1) in the cytosol. Lysophospholipase L2 (2-acylglycerophosphotidate, n-C16:1), no gene assigned.
- 2-Acyl-sn-glycero-3-phosphoethanolamine (n-C16:1) + ATP + Hexadecenoate (n-C16:1) => AMP + Phosphatidylethanolamine (dihexadec-9enoyl, n-C16:1) + Diphosphate in the cytosol. 2-acyl-glycerophospho-ethanolamine acyltransferase (n-C16:1), encoded by WP_027448667.1.
- 2-Acyl-sn-glycero-3-phosphoglycerol (n-C16:1) + ATP + Hexadecenoate (n-C16:1) => AMP + Phosphatidylglycerol (dihexadec-9-enoyl, n-C16:1) + Diphosphate in the cytosol. 2-acyl-glycerophospho-glycerol acyltransferase (n-C16:1), encoded by WP_027448667.1.
- 2-octadec-11-enoyl-sn-glycerol 3-phosphate + H2O => Glycerol 3-phosphate + 2 H+ + Octadecenoate (n-C18:1) in the cytosol. Lysophospholipase L2 (2-acylglycerophosphotidate, n-C18:1), no gene assigned.
- 2-Acyl-sn-glycero-3-phosphoethanolamine (n-C18:1) + ATP + Octadecenoate (n-C18:1) => AMP + Phosphatidylethanolamine (dioctadec-11-enoyl, n-C18:1) + Diphosphate in the cytosol. 2-acyl-glycerophospho-ethanolamine acyltransferase (n-C18:1), encoded by WP_027448667.1.
- 2-Acyl-sn-glycero-3-phosphoglycerol (n-C18:1) + ATP + Octadecenoate (n-C18:1) => AMP + Phosphatidylglycerol (dioctadec-11-enoyl, n-C18:1) + Diphosphate in the cytosol. 2-acyl-glycerophospho-glycerol acyltransferase (n-C18:1), encoded by WP_027448667.1.
- 2-Acyl-sn-glycero-3-phosphoethanolamine (n-C16:0) + H2O => Sn-Glycero-3-phosphoethanolamine + H+ + Hexadecanoate (n-C16:0) in the cytosol. Lysophospholipase L2 (2-acylglycerophosphoethanolamine, n-C16:0) (EC 3.1.1.5), encoded by WP_027448898.1.
- Sn-Glycero-3-phosphoethanolamine + H2O => Ethanolamine + Glycerol 3-phosphate + H+ in the cytosol. Glycerophosphodiester phosphodiesterase (Glycerophosphoethanolamine) (EC 3.1.4.46), encoded by WP_036842513.1.
- 2-Acyl-sn-glycero-3-phosphoethanolamine (n-C16:0) + ATP + Hexadecanoate (n-C16:0) => AMP + Phosphatidylethanolamine (dihexadecanoyl, n-C16:0) + Diphosphate in the cytosol. 2-acyl-glycerophospho-ethanolamine acyltransferase (n-C16:0) (EC 2.3.1.40), encoded by WP_027448667.1.
- 2-Acyl-sn-glycero-3-phosphoglycerol (n-C16:0) + ATP + Hexadecanoate (n-C16:0) => AMP + Phosphatidylglycerol (dihexadecanoyl, n-C16:0) + Diphosphate in the cytosol. 2-acyl-glycerophospho-glycerol acyltransferase (n-C16:0), encoded by WP_027448667.1.
- 2-Acyl-sn-glycero-3-phosphoethanolamine (n-C18:0) + H2O => Sn-Glycero-3-phosphoethanolamine + H+ + Octadecanoate (n-C18:0) in the cytosol. Lysophospholipase L2 (2-acylglycerophosphoethanolamine, n-C18:0) (EC 3.1.1.5), encoded by WP_027448898.1.
- 2-Acyl-sn-glycero-3-phosphoglycerol (n-C12:0) + H2O => Dodecanoate (n-C12:0) + Glycerophosphoglycerol + H+ in the cytosol. Lysophospholipase L2 (2-acylglycerophosphoglycerol, n-C12:0), no gene assigned.
- Glycerophosphoglycerol + H2O => Glycerol + Glycerol 3-phosphate + H+ in the cytosol. Glycerophosphodiester phosphodiesterase (Glycerophosphoglycerol) (EC 3.1.4.46), encoded by WP_036842513.1.
- 2-Acyl-sn-glycero-3-phosphoglycerol (n-C14:0) + H2O => Glycerophosphoglycerol + H+ + Tetradecanoate (n-C14:0) in the cytosol. Lysophospholipase L2 (2-acylglycerophosphoglycerol, n-C14:0), no gene assigned.
- 2-Acyl-sn-glycero-3-phosphoethanolamine (n-C14:0) + ATP + Tetradecanoate (n-C14:0) => AMP + Phosphatidylethanolamine (ditetradecanoyl, n-C14:0) + Diphosphate in the cytosol. 2-acyl-glycerophospho-ethanolamine acyltransferase (n-C14:0), encoded by WP_027448667.1.
- 2-Acyl-sn-glycero-3-phosphoglycerol (n-C14:0) + ATP + Tetradecanoate (n-C14:0) => AMP + Phosphatidylglycerol (ditetradecanoyl, n-C14:0) + Diphosphate in the cytosol. 2-acyl-glycerophospho-glycerol acyltransferase (n-C14:0), encoded by WP_027448667.1.
- 2-Acyl-sn-glycero-3-phosphoglycerol (n-C16:0) + H2O => Glycerophosphoglycerol + H+ + Hexadecanoate (n-C16:0) in the cytosol. Lysophospholipase L2 (2-acylglycerophosphoglycerol, n-C16:0), no gene assigned.
- 2-Acyl-sn-glycero-3-phosphoglycerol (n-C16:1) + H2O => Glycerophosphoglycerol + H+ + Hexadecenoate (n-C16:1) in the cytosol. Lysophospholipase L2 (2-acylglycerophosphoglycerol, n-C16:1), no gene assigned.
- 2-Acyl-sn-glycero-3-phosphoglycerol (n-C18:0) + H2O => Glycerophosphoglycerol + H+ + Octadecanoate (n-C18:0) in the cytosol. Lysophospholipase L2 (2-acylglycerophosphoglycerol, n-C18:0), no gene assigned.
- 2-Acyl-sn-glycero-3-phosphoglycerol (n-C18:1) + H2O => Glycerophosphoglycerol + H+ + Octadecenoate (n-C18:1) in the cytosol. Lysophospholipase L2 (2-acylglycerophosphoglycerol, n-C18:1), no gene assigned.
- H2O + 1,2-dihexadecanoyl-sn-glycerol 3-phosphate => 1,2-Diacyl-sn-glycerol (dihexadecanoyl, n-C16:0) + Phosphate in the periplasm. Phosphatidate phosphatase (periplasmic, n-C16:0) (EC 3.1.3.4), no gene assigned.
- H2O + 1,2-dioctadecanoyl-sn-glycerol 3-phosphate => 1,2-Diacyl-sn-glycerol (dioctadecanoyl, n-C18:0) + Phosphate in the periplasm. Phosphatidate phosphatase (periplasmic, n-C18:0), no gene assigned.
- H2O + Phosphatidylglycerophosphate (didodecanoyl, n-C12:0) => Phosphatidylglycerol (didodecanoyl, n-C12:0) + Phosphate in the periplasm. Phosphatidylglycerol phosphate phosphatase (periplasm, n-C14:0) (EC 3.1.3.27), no gene assigned.
- H2O + Phosphatidylglycerol (didodecanoyl, n-C12:0) => 2-Acyl-sn-glycero-3-phosphoglycerol (n-C12:0) + Dodecanoate (n-C12:0) + H+ in the periplasm. Phospholipase A1 (phosphatidylglycerol, n-C12:0) (periplasm), no gene assigned.
- H2O + Phosphatidylglycerophosphate (ditetradecanoyl, n-C14:0) => Phosphatidylglycerol (ditetradecanoyl, n-C14:0) + Phosphate in the periplasm. Phosphatidylglycerol phosphate phosphatase (periplasm, n-C14:0), no gene assigned.
- H2O + Phosphatidylglycerol (ditetradecanoyl, n-C14:0) => 2-Acyl-sn-glycero-3-phosphoglycerol (n-C14:0) + H+ + Tetradecanoate (n-C14:0) in the periplasm. Phospholipase A1 (phosphatidylglycerol, n-C14:0) (periplasm), no gene assigned.
- H2O + Phosphatidylglycerophosphate (dihexadecanoyl, n-C16:0) => Phosphatidylglycerol (dihexadecanoyl, n-C16:0) + Phosphate in the periplasm. Phosphatidylglycerol phosphate phosphatase (periplasm, n-C16:0) (EC 3.1.3.27), no gene assigned.
- H2O + Phosphatidylglycerol (dihexadecanoyl, n-C16:0) => 2-Acyl-sn-glycero-3-phosphoglycerol (n-C16:0) + H+ + Hexadecanoate (n-C16:0) in the periplasm. Phospholipase A1 (phosphatidylglycerol, n-C16:0) (periplasm), no gene assigned.
- H2O + Phosphatidylglycerophosphate (dihexadec-9-enoyl, n-C16:1) => Phosphatidylglycerol (dihexadec-9-enoyl, n-C16:1) + Phosphate in the periplasm. Phosphatidylglycerol phosphate phosphatase (periplasm, n-C16:1) (EC 3.1.3.27), no gene assigned.
- H2O + Phosphatidylglycerol (dihexadec-9-enoyl, n-C16:1) => 2-Acyl-sn-glycero-3-phosphoglycerol (n-C16:1) + H+ + Hexadecenoate (n-C16:1) in the periplasm. Phospholipase A1 (phosphatidylglycerol, n-C16:1) (periplasm), no gene assigned.
- H2O + Phosphatidylglycerophosphate (dioctadecanoyl, n-C18:0) => Phosphatidylglycerol (dioctadecanoyl, n-C18:0) + Phosphate in the periplasm. Phosphatidylglycerol phosphate phosphatase (periplasm, n-C18:0) (EC 3.1.3.27), no gene assigned.
- H2O + Phosphatidylglycerol (dioctadecanoyl, n-C18:0) => 2-Acyl-sn-glycero-3-phosphoglycerol (n-C18:0) + H+ + Octadecanoate (n-C18:0) in the periplasm. Phospholipase A1 (phosphatidylglycerol, n-C18:0) (periplasm), no gene assigned.
- H2O + Phosphatidylglycerophosphate (dioctadec-11-enoyl, n-C18:1) => Phosphatidylglycerol (dioctadec-11-enoyl, n-C18:1) + Phosphate in the periplasm. Phosphatidylglycerol phosphate phosphatase (periplasm, n-C18:1) (EC 3.1.3.27), no gene assigned.
- H2O + Phosphatidylglycerol (dioctadec-11-enoyl, n-C18:1) => 2-Acyl-sn-glycero-3-phosphoglycerol (n-C18:1) + H+ + Octadecenoate (n-C18:1) in the periplasm. Phospholipase A1 (phosphatidylglycerol, n-C18:1) (periplasm), no gene assigned.
- H2O + 1,2-didodecanoyl-sn-glycerol 3-phosphate => 2-dodecanoyl-sn-glycerol 3-phosphate + Dodecanoate (n-C12:0) in the periplasm. Phospholipase A1 (phosphatidate, n-C12:0) (periplasm) (EC 3.1.1.32), no gene assigned.
- H2O + 1,2-ditetradec-7-enoyl-sn-glycerol 3-phosphate => 2-tetradec-7-enoyl-sn-glycerol 3-phosphate + Tetradecenoate (n-C14:1) in the periplasm. Phospholipase A1 (phosphatidate, n-C14:1) (periplasm) (EC 3.1.1.32), no gene assigned.
- H2O + 1,2-dihexadec-9-enoyl-sn-glycerol 3-phosphate => 2-hexadec-9-enoyl-sn-glycerol 3-phosphate + Hexadecenoate (n-C16:1) in the periplasm. Phospholipase A1 (phosphatidate, n-C16:1) (periplasm), no gene assigned.
- H2O + 1,2-dioctadec-11-enoyl-sn-glycerol 3-phosphate => 2-octadec-11-enoyl-sn-glycerol 3-phosphate + Octadecenoate (n-C18:1) in the periplasm. Phospholipase A1 (phosphatidate, n-C18:1) (periplasm), no gene assigned.
- H2O + Phosphatidylethanolamine (didodecanoyl, n-C12:0) => 2-Acyl-sn-glycero-3-phosphoethanolamine (n-C12:0) + Dodecanoate (n-C12:0) + H+ in the periplasm. Phospholipase A1 (phosphatidylethanolamine, n-C12:0) (periplasm), no gene assigned.
- H2O + Phosphatidylethanolamine (ditetradecanoyl, n-C14:0) => 2-Acyl-sn-glycero-3-phosphoethanolamine (n-C14:0) + H+ + Tetradecanoate (n-C14:0) in the periplasm. Phospholipase A1 (phosphatidylethanolamine, n-C14:0) (periplasm), no gene assigned.
- H2O + Phosphatidylethanolamine (ditetradec-7-enoyl, n-C14:1) => 2-Acyl-sn-glycero-3-phosphoethanolamine (n-C14:1) + H+ + Tetradecenoate (n-C14:1) in the periplasm. Phospholipase A1 (phosphatidylethanolamine, n-C14:1) (periplasm), no gene assigned.
- H2O + Phosphatidylethanolamine (dihexadecanoyl, n-C16:0) => 2-Acyl-sn-glycero-3-phosphoethanolamine (n-C16:0) + H+ + Hexadecanoate (n-C16:0) in the periplasm. Phospholipase A1 (phosphatidylethanolamine, n-C16:0) (periplasm) (EC 3.1.1.32), no gene assigned.
- H2O + Phosphatidylethanolamine (dihexadec-9enoyl, n-C16:1) => 2-Acyl-sn-glycero-3-phosphoethanolamine (n-C16:1) + H+ + Hexadecenoate (n-C16:1) in the periplasm. Phospholipase A1 (phosphatidylethanolamine, n-C16:1) (periplasm), no gene assigned.
- H2O + Phosphatidylethanolamine (dioctadecanoyl, n-C18:0) => 2-Acyl-sn-glycero-3-phosphoethanolamine (n-C18:0) + H+ + Octadecanoate (n-C18:0) in the periplasm. Phospholipase A1 (phosphatidylethanolamine, n-C18:0) (periplasm) (EC 3.1.1.32), no gene assigned.
- H2O + Phosphatidylethanolamine (dioctadec-11-enoyl, n-C18:1) => 2-Acyl-sn-glycero-3-phosphoethanolamine (n-C18:1) + H+ + Octadecenoate (n-C18:1) in the periplasm. Phospholipase A1 (phosphatidylethanolamine, n-C18:1) (periplasm), no gene assigned.
- H2O + Phosphatidylglycerol (ditetradec-7-enoyl, n-C14:1) => 2-Acyl-sn-glycero-3-phosphoglycerol (n-C14:1) + H+ + Tetradecenoate (n-C14:1) in the periplasm. Phospholipase A1 (phosphatidylglycerol, n-C14:1) (periplasm), no gene assigned.
- H2O + 1,2-ditetradecanoyl-sn-glycerol 3-phosphate => 1-tetradecanoyl-sn-glycerol 3-phosphate + H+ + Tetradecanoate (n-C14:0) in the periplasm. Phospholipase A2 (phosphatidate, n-C14:0) (periplasm) (EC 3.1.1.4), no gene assigned.
- 1-tetradecanoyl-sn-glycerol 3-phosphate + H2O => Glycerol 3-phosphate + H+ + Tetradecanoate (n-C14:0) in the periplasm. Lysophospholipase L1 (2-acylglycerophosphotidate, n-C14:0) (periplasm) (EC 3.1.1.5), no gene assigned.

Genes: WP_027448667.1, WP_027448252.1, WP_081673106.1, WP_027446791.1, WP_027445684.1, WP_051255194.1, WP_027447326.1, WP_027446786.1, WP_027445847.1, WP_036842513.1, WP_027448898.1

Subsystem: Glycerophospholipid metabolism